NAD biosynthesis I (from aspartate)

Organism: Solanum tuberosum
Source: PotatoCyc_SGN Gramene table (computationally predicted pathway/genome database)

Reaction steps:
1. L-aspartate + dioxygen => H+ + 2-iminosuccinate + hydrogen peroxide (EC 1.4.3.16; L-ASPARTATE-OXID-RXN)
   enzyme: L-ASPARTATE OXIDASE, encoded by SGNU295765
2. 2-iminosuccinate + glycerone phosphate => quinolinate + 2 H2O + phosphate (EC 2.5.1.72; QUINOLINATE-SYNTHA-RXN)
   no enzyme is linked to this step in the database
3. 5-phospho-α-D-ribose 1-diphosphate + quinolinate + 2 H+ => β-nicotinate D-ribonucleotide + diphosphate + CO2 (EC 2.4.2.19; QUINOPRIBOTRANS-RXN)
   enzyme: NICOTINATE-NUCLEOTIDE PYROPHOSPHORYLASE, encoded by SGNU277233, SGNU281605
4. β-nicotinate D-ribonucleotide + ATP + H+ => nicotinate adenine dinucleotide + diphosphate (EC 2.7.7.18; NICONUCADENYLYLTRAN-RXN)
   no enzyme is linked to this step in the database
5. ammonium + ATP + nicotinate adenine dinucleotide => H+ + AMP + diphosphate + NAD+ (EC 6.3.1.5; NAD-SYNTH-NH3-RXN)
   no enzyme is linked to this step in the database
6. ATP + nicotinate adenine dinucleotide + L-glutamine + H2O => H+ + L-glutamate + AMP + diphosphate + NAD+ (EC 6.3.5.1; NAD-SYNTH-GLN-RXN)
   no enzyme is linked to this step in the database
   follows step 4

Genes (3): SGNU295765, SGNU277233, SGNU281605

Identifier: PYRIDNUCSYN-PWY
Synonyms: nicotinamide adenine dinucleotide biosynthesis
Pathway class: NAD Biosynthesis
Evidence in the reference record: experimental

Summary (from the reference record of this pathway):
General background Nicotinamide adenine dinucleotide (NAD) and its phosphorylated derivative, nicotinamide adenine dinucleotide phosphate (NADP) are two of the most important coenzymes in redox reactions in the cell. Generally, NAD is involved in catabolic reactions, while NADP is involved in anabolic reactions. Because of the positive charge on the nitrogen atom in the nicotinamide ring, the oxidized forms of these compounds are often depicted as NAD+ and NADP+, respectively. Most oxidation reactions in cells are accomplished by the removal of hydrogen atoms. In reactions where NAD or NADP participate, two hydrogen atoms are typically removed from the substrate. During the reduction of NAD+ (or NADP+) the molecule acquires two electrons and one proton, while the second proton is released into the medium. Thus a typical reaction involving NAD is in the form: NAD+ + 2H -> NADH + H+ Additional roles for NAD in the cell have been suggested, including involvement in transcriptional regulation, longevity, and age-associated diseases. In yeast, it has been shown that NAD affects longevity and transcriptional silencing through the regulation of the Sir2p family of NAD-dependent deacetylases [PMID 12648681, 14724176]. NAD is synthesized via two major pathway families in both prokaryotic and eukaryotic systems; the de novo pathway, and the salvage pathway. About this pathway As a general rule, most prokaryotes utilize the aspartate de novo pathway, in which the nicotinate moiety of NAD is synthesized from aspartate [PMID 11153263], while in eukaryotes, the de novo pathway starts with tryptophan [PMID 12062417] (NAD de novo biosynthesis II (from tryptophan)). The first attempt to elucidate a procaryotic pathway to NAD was reported by Ortega and Brown in 1960 [PMID 13731310]. They implicated (incorrectly) glycerol and a dicarboxylic acid as precursors in the synthesis of the pyridine ring of NAD in E. coli. Subsequent work by Chandler et al. [PMID 4321550] established that L-aspartate is the dicarboxylic acid precursor. Suzuki et al., in 1973, established that the three carbon precursor is dihydroxyacetone phosphate (DHAP) and not glycerol [PMID 4351074]. In addition, Andreoli et al demonstrated that quinolinate was a key intermediate in this pathway [PMID 14013029]. Eventually it became clear that quinolinate is indeed a precursor, not only in this pathway, but in all known NAD biosynthetic pathways. In plants: In plants current evidence strongly supports the NAD biosynthetic route from L-aspartate. However, the finding of gene homologs encoding enzymes of the early steps in the kynurenine pathway (NAD de novo biosynthesis II (from tryptophan) in the genome sequence of rice (Oryza sativa) does not rule out this pathway in monocotyledones and remains to be further investigated [PMID 16698895] [PMID 14977569]. The genome of the dicotyledonous plant Arabidopsis thaliana contains homologs to all genes that encode enzymatic steps in the corresponding bacterial pathway (this pathway). Many of those homologous sequences are found in cDNA databases [PMID 14593172] which indicates their transcription and functional role as protein encoding genes. The first reaction is the conversion of L-aspartate to iminoaspartate catalyzed by the L-aspartate oxidase (AO). This enzyme has been partially purified from cotton [PMID 6338879]. The cDNA has also been isolated from Arabidopsis thaliana and its molecular function confirmed through functional complementation of L-aspartate oxidase deficient E. coli mutants (nadB-) [PMID 16698895]. It should be pointed out that the catalyzed reaction differs from the enzyme of the same name, assigned to EC 1.4.3.16, which deaminates L-aspartate forming oxaloacetate and NH3. Comparable to the L-aspartate oxidase of Arabidopsis thaliana the quinolinate synthase (QS) of this plant has been identified using a genomic approach. It could be demonstrated that the recombinant protein complemented quinolinate synthase deficient E. coli mutants (nadA-) as well as the embryo-lethal phenotype of the homozygous allele in Arabidopsis [PMID 16698895]. The third reaction in the early steps of NAD biosynthesis from L-aspartate is catalyzed by quinolinate phosphoribosyltransferase (QPRtase) which has been isolated and characterized from different plants [PMID 4422841] [PMID 11198422] [PMID 16698895]. The enzyme catalyzes the formation of nicotinate mononucleotide (NaMN) the first intermediate that is also a component of the NAD recycling cycle [PMID 16714307]. The activity of the last two enzymes of the pathway, nicotinic-acid mononucleotide adenylyltransferase (NaMN-AT) and NAD synthase (NAD-S) has been determined in tobacco. For Arabidopsis thaliana those enzymes have been shown to exist as homologs in the genome, each of them encoded by a single gene [PMID 16698895] [PMID 14977569] but their biochemical function remains to be confirmed.
